Biosynthesis of various siderophores - Streptomyces gobiensis
KEGG pathway sgob00975
Organism: Streptomyces gobiensis (Prokaryotes > Bacteria > Actinomycetota > Streptomyces)
Derived from the reference map by orthology, which does not show that the pathway is active here.
Class: Metabolism > Biosynthesis of other secondary metabolites

Reactions
- 2-[(L-Alanin-3-ylcarbamoyl)methyl]-2-hydroxybutanedioate => 2-[(2-Aminoethylcarbamoyl)methyl]-2-hydroxybutanedioate. 2-[(L-Alanin-3-ylcarbamoyl)methyl]-2-hydroxybutanedioate <=> 2-[(2-Aminoethylcarbamoyl)methyl]-2-hydroxybutanedioate + CO2 (R12309, EC 4.1.1.117). Catalysed by 2-[(L-alanin-3-ylcarbamoyl)methyl]-2-hydroxybutanedioate decarboxylase: test1122_12320.
- Links L-Aspartate 4-semialdehyde and L-2,4-Diaminobutanoate. L-Glutamate + L-Aspartate 4-semialdehyde <=> 2-Oxoglutarate + L-2,4-Diaminobutanoate (R06977, EC 2.6.1.76). Catalysed by diaminobutyrate-2-oxoglutarate transaminase: ectB (test1122_02415), test1122_12330.
- Links L-2,4-Diaminobutanoate and 1,3-Diaminopropane. L-2,4-Diaminobutanoate <=> 1,3-Diaminopropane + CO2 (R07650, EC 4.1.1.86). Catalysed by L-2,4-diaminobutyrate decarboxylase: test1122_03120, test1122_12325.
- Cadaverine + FADH2 + Oxygen <=> N-Hydroxycadaverine + FAD + H2O (R13598, EC 1.14.13.-). Catalysed by putrescine/cadaverine/1,3-diaminopropane N-hydroxylase: test1122_03115, test1122_12310.
